Choline degradation in Shimwellia blattae DSM 4481 = NBRC 105725

Class: Amine and polyamine metabolism. Proteins placed by automatic annotation (unreviewed entries).

Member: choline trimethylamine-lyase (EC 4.3.99.4). Genes: cutC (EBL_c07460, I2B5R5)
  choline = trimethylamine + acetaldehyde [RHEA:35095]
Member. Genes: cutD (EBL_c07450, I2B5R4)
  glycyl-[protein] + reduced [flavodoxin] + S-adenosyl-L-methionine = glycin-2-yl radical-[protein] + semiquinone [flavodoxin] + 5'-deoxyadenosine + L-methionine + H(+) [RHEA:61976]
